phytate degradation I

Organism: Zea mays CML322
Source: MaizeGDB_E2P2_CML322 E2P2 pathway table (computationally predicted pathway/genome database)

Reaction steps:
1. phytate + H2O => D-myo-inositol (1,2,3,5,6) pentakisphosphate + phosphate (EC 3.1.3.26; RXN-7241)
   no enzyme is linked to this step in the database
2. D-myo-inositol (1,2,3,5,6) pentakisphosphate + H2O => D-myo-inositol (1,2,3,6) tetrakisphosphate + phosphate (RXN-7247)
   no enzyme is linked to this step in the database
3. D-myo-inositol (1,2,3,6) tetrakisphosphate + H2O => D-myo-inositol (1,2,3) trisphosphate + phosphate (RXN-7248)
   no enzyme is linked to this step in the database
4. D-myo-inositol (1,2,3) trisphosphate + H2O => D-myo-inositol (1,2) bisphosphate + phosphate (EC 3.1.3.62; RXN-7250)
   enzyme: multiple inositol-polyphosphate phosphatase, encoded by Zm00025ab063880
5. D-myo-inositol (1,2,3,6) tetrakisphosphate + H2O => D-myo-inositol (1,2,6) trisphosphate + phosphate (RXN-7249)
   no enzyme is linked to this step in the database
   follows step 2
6. phytate + H2O => D-myo-inositol (1,2,4,5,6)-pentakisphosphate + phosphate (EC 3.1.3.8; RXN0-1001)
   enzyme: 3-phytase, encoded by Zm00025ab066070, Zm00025ab182940
7. D-myo-inositol (1,2,4,5,6)-pentakisphosphate + H2O => D-myo-inositol (1,2,5,6) tetrakisphosphate + phosphate (RXN-7243)
   no enzyme is linked to this step in the database
8. D-myo-inositol (1,2,3,5,6) pentakisphosphate + H2O => D-myo-inositol (1,2,5,6) tetrakisphosphate + phosphate (RXN-7242)
   no enzyme is linked to this step in the database
   follows step 1
9. D-myo-inositol (1,2,5,6) tetrakisphosphate + H2O => D-myo-inositol (1,2,6) trisphosphate + phosphate (RXN-7244)
   no enzyme is linked to this step in the database
   follows step 7
10. D-myo-inositol (1,2,6) trisphosphate + H2O => D-myo-inositol (1,2) bisphosphate + phosphate (RXN-7245)
   no enzyme is linked to this step in the database
   follows step 5
11. D-myo-inositol (1,2) bisphosphate + H2O => 1D-myo-inositol 1-monophosphate + phosphate (EC 3.1.3; RXN-7251)
   no enzyme is linked to this step in the database
   follows step 4
12. H2O + 1D-myo-inositol 1-monophosphate => myo-inositol + phosphate (EC 3.1.3.25; RXN0-5408)
   no enzyme is linked to this step in the database
13. D-myo-inositol (1,2) bisphosphate + H2O => 1D-myo-inositol 2-monophosphate + phosphate (EC 3.1.3.62; RXN-7246)
   no enzyme is linked to this step in the database
   follows step 4, 10
14. 1D-myo-inositol 2-monophosphate + H2O => myo-inositol + phosphate (EC 3.1.3.25; RXN-7253)
   enzyme: inositol-phosphate phosphatase, encoded by Zm00025ab051290, Zm00025ab215420, Zm00025ab345840

Genes (6): Zm00025ab063880, Zm00025ab066070, Zm00025ab182940, Zm00025ab051290, Zm00025ab215420, Zm00025ab345840

Identifier: PWY-4702
Pathway class: Phytate Degradation
Evidence in the reference record: experimental
References: PMID 10879469, 12405789

Summary (from the reference record of this pathway):
General Information: Phytate (phytic acid) is the most abundant myo-inositol phosphate (hexakisphosphate) in plant cells. Phytate serves as a storage form of myo-inositol, phosphate and mineral nutrients for utilization during seed germination and seedling growth. It is deposited within single-membrane storage organelles referred to as protein bodies and is usually present as mixed complexes with minerals (K+, Mg2+, Ca2+, Fe2+, Zn2+) known as phytin [PMID 11590064, 8744268]. Up to 80% of the total seed phosphorus is stored in phytin [PMID 15700415]. Although phytate is found in large quantities in seeds, it is also present in other plant tissues and organs such as pollen, roots, tuber and turions (for review see [PMID 14568069]). The potential of phytate to form very stable complexes with mineral and proteins confers upon this molecule its notorious antinutritional properties. Humans and monogastric animals lack the hydrolytic phytases in their digestive tract. Therefore, the high concentrations of phytate in food grains and its ability to chelate mineral cations compromise mineral absorption. Undigested phytate in animal waste also contributes to eutrophication and environmental phosphorus pollution [PMID 11590064, 11906835]. The degradation of phytate is achieved by a group of enzymes called phytases which have been mostly studied in microorganisms and plants. Phytases belong to a special class of phosphomonoesterases and are capable of initiating the stepwise release of phosphate from phytate. Phytases are used to reduce the level of phosphate pollution in areas of intensive animal production. Addition of adequate amounts of microbial phytases in animal feed improves the utilization of phosphate from phytate, allowing for a reduction in inorganic phosphate supplementation in the diets for simple-stomached animals. As a result, the fecal phosphate excretion of these animals may be reduced by up to 50%. Finally, phytases can improve the nutritional value of plant-based foods (especially grains) by increasing the availability of the minerals chelated in phytin. This Pathway in Plants: The degradation of phytate into myo-inositol phosphate intermediates and, finally, myo-inositol, is performed by phytases which catalyze the removal of all the phosphate residues of the phytate molecule in a sequential order. Each myo-inositol intermediate is released from the enzyme and may become a substrate for further hydrolysis [PMID 12405789]. To date two main types of phytases have been described: 3-phytases (myo-inositol hexakisphosphate 3-phosphorylase, EC 3.1.3.8) and 4-phytases (myo-inositol hexakisphosphate 6-phosphorylase, EC 3.1.3.26), which lead to the production of Ins(1,2,4,5,6)P5 and Ins(1,2,3,5,6)P5, respectively, from phytate. The main phytate degradation route elucidated in legumes, cereals, Saccharomyces cerevisiae and Pseudomonas, then, goes from the conversion of either of these two compounds to Ins(1,2,5,6)P4, Ins(1,2,6)P3 and Ins(1,2)P2 [PMID 12405789]. A minor route proceeds through the dephosphorylation of Ins(1,2,3,5,6)P5 to Ins(1,2,3,6)P4. This minor branch results from lesser activities from the same enzymes involved in the catalysis of the reaction of the main branch, rather than that of the activity of a different set of enzymes [PMID 12405789, 10879469]. Note on Inositol Phosphates: Inositol phosphates containing the (1,2,3)-trisphosphate cluster are iron-binding antioxidants [PMID 9034232], and Ins(1,2,3,6)P4 has a structure that is moderately effective in opening calcium channels [PMID 9160166, 8141257]. In addition, Ins(1,2,6)P3 has anti-inflammatory and antisecretory properties.
